A KEGG organism pathway
Organism: Porphyromonas asaccharolytica (Prokaryotes > Bacteria > Bacteroidota > Porphyromonas)
Derived from the reference map by orthology, which does not show that the pathway is active here.

[Reaction sequence 1]
(1) Cob(II)yrinate a,c diamide => Adenosyl cobyrinate a,c diamide. 2 ATP + 2 Cob(II)yrinate a,c diamide + [Reduced NADPH---hemoprotein reductase] <=> 2 Triphosphate + 2 Adenosyl cobyrinate a,c diamide + [Oxidized NADPH---hemoprotein reductase] (R12184, EC 2.5.1.17). Catalysed by cob(I)alamin adenosyltransferase: Poras_0403; cob(I)alamin adenosyltransferase: Poras_0156.
(2) Adenosyl cobyrinate a,c diamide => Adenosyl cobyrinate hexaamide. Adenosyl cobyrinate a,c diamide + 4 L-Glutamine + 4 ATP + 4 H2O <=> Adenosyl cobyrinate hexaamide + 4 L-Glutamate + 4 Orthophosphate + 4 ADP (R05225, EC 6.3.5.10). Catalysed by adenosylcobyric acid synthase: Poras_0195.
(3) Adenosyl cobyrinate hexaamide => Adenosyl cobinamide. ATP + Adenosyl cobyrinate hexaamide + (R)-1-Aminopropan-2-ol <=> ADP + Orthophosphate + Adenosyl cobinamide (R07302, EC 6.3.1.10). Catalysed by adenosylcobinamide-phosphate synthase: Poras_0197.
(4) Adenosyl cobinamide => Adenosyl cobinamide phosphate. Adenosyl cobinamide + ATP <=> Adenosyl cobinamide phosphate + ADP (R05221, EC 2.7.1.156). Catalysed by adenosylcobinamide kinase / adenosylcobinamide-phosphate guanylyltransferase: Poras_0191. Alternatively: Adenosyl cobinamide + GTP <=> Adenosyl cobinamide phosphate + GDP (R06558, EC 2.7.1.156). Catalysed by adenosylcobinamide kinase / adenosylcobinamide-phosphate guanylyltransferase: Poras_0191.
  Alternative to steps 3-4: Adenosyl cobyrinate hexaamide => Adenosyl cobinamide phosphate. Adenosyl cobyrinate hexaamide + D-1-Aminopropan-2-ol O-phosphate + ATP <=> Adenosyl cobinamide phosphate + ADP + Orthophosphate (R06529, EC 6.3.1.10). Catalysed by adenosylcobinamide-phosphate synthase: Poras_0197.
(5) Adenosyl cobinamide phosphate => Adenosine-GDP-cobinamide. Adenosyl cobinamide phosphate + GTP <=> Adenosine-GDP-cobinamide + Diphosphate (R05222, EC 2.7.7.62). Catalysed by adenosylcobinamide kinase / adenosylcobinamide-phosphate guanylyltransferase: Poras_0191.
(6) New starting compound: Dimethylbenzimidazole => N1-(5-Phospho-alpha-D-ribosyl)-5,6-dimethylbenzimidazole. Nicotinate D-ribonucleotide + Dimethylbenzimidazole <=> Nicotinate + N1-(5-Phospho-alpha-D-ribosyl)-5,6-dimethylbenzimidazole + H+ (R04148, EC 2.4.2.21). Catalysed by nicotinate-nucleotide--dimethylbenzimidazole phosphoribosyltransferase: Poras_0192.
(7) N1-(5-Phospho-alpha-D-ribosyl)-5,6-dimethylbenzimidazole => alpha-Ribazole. N1-(5-Phospho-alpha-D-ribosyl)-5,6-dimethylbenzimidazole + H2O <=> alpha-Ribazole + Orthophosphate (R04594, EC 3.1.3.73). Catalysed by alpha-ribazole phosphatase: Poras_0194, Poras_1508.
(8) Adenosine-GDP-cobinamide + alpha-Ribazole => Cobamide coenzyme. Cobamide coenzyme + GMP <=> Adenosine-GDP-cobinamide + alpha-Ribazole (R05223, EC 2.7.8.26). Catalysed by adenosylcobinamide-GDP ribazoletransferase: Poras_0193.

[Further reactions]
  Sirohydrochlorin => Cobalt-sirohydrochlorin. Sirohydrochlorin + Cobalt ion <=> Cobalt-sirohydrochlorin + 2 H+ (R05807, EC 4.99.1.3). Catalysed by sirohydrochlorin cobaltochelatase: Poras_0007, Poras_0017.
  Cobalt-sirohydrochlorin => Cobalt-factor III. Cobalt-sirohydrochlorin + S-Adenosyl-L-methionine <=> Cobalt-factor III + S-Adenosyl-L-homocysteine (R05808, EC 2.1.1.151). Catalysed by precorrin-2/cobalt-factor-2 C20-methyltransferase: Poras_0010.
  Cobalt-precorrin 5B => Cobalt-precorrin 6. Cobalt-precorrin 5B + S-Adenosyl-L-methionine <=> Cobalt-precorrin 6 + S-Adenosyl-L-homocysteine (R07773, EC 2.1.1.195). Catalysed by cobalt-precorrin-5B (C1)-methyltransferase: Poras_0019.
  Cobalt-dihydro-precorrin 6 => Cobalt-precorrin 7. Cobalt-dihydro-precorrin 6 + S-Adenosyl-L-methionine <=> Cobalt-precorrin 7 + S-Adenosyl-L-homocysteine + CO2 (R07774, EC 2.1.1.196). Catalysed by precorrin-6B C5,15-methyltransferase / cobalt-precorrin-6B C5,C15-methyltransferase: Poras_0012.
  Cobalt-precorrin 7 => Cobalt-precorrin 8. Cobalt-precorrin 7 + S-Adenosyl-L-methionine <=> Cobalt-precorrin 8 + S-Adenosyl-L-homocysteine (R07775, EC 2.1.1.289). Catalysed by precorrin-6B C5,15-methyltransferase / cobalt-precorrin-6B C5,C15-methyltransferase: Poras_0012.
  Cobyrinate => Cob(II)yrinate a,c diamide. Cobyrinate + 2 L-Glutamine + 2 ATP + 2 H2O <=> Cob(II)yrinate a,c diamide + 2 L-Glutamate + 2 ADP + 2 Orthophosphate (R05815, EC 6.3.5.11). Catalysed by cobyrinic acid a,c-diamide synthase: Poras_0018.
  Precorrin 2 => Precorrin 3A. S-Adenosyl-L-methionine + Precorrin 2 <=> S-Adenosyl-L-homocysteine + Precorrin 3A + H+ (R03948, EC 2.1.1.130). Catalysed by precorrin-2/cobalt-factor-2 C20-methyltransferase: Poras_0010.
  Precorrin 6Y => Precorrin 8X. 2 S-Adenosyl-L-methionine + Precorrin 6Y <=> 2 S-Adenosyl-L-homocysteine + Precorrin 8X + CO2 (R05149, EC 2.1.1.132). Catalysed by precorrin-6B C5,15-methyltransferase / cobalt-precorrin-6B C5,C15-methyltransferase: Poras_0012.
  Hydrogenobyrinate => Hydrogenobyrinate a,c diamide. Hydrogenobyrinate + 2 L-Glutamine + 2 ATP + 2 H2O <=> Hydrogenobyrinate a,c diamide + 2 Orthophosphate + 2 L-Glutamate + 2 ADP (R05224, EC 6.3.5.9). Catalysed by cobyrinic acid a,c-diamide synthase: Poras_0018.
  Hydrogenobyrinate a,c diamide => Cob(II)yrinate a,c diamide. Hydrogenobyrinate a,c diamide + Cobalt ion + ATP + H2O <=> Cob(II)yrinate a,c diamide + Orthophosphate + ADP + H+ (R05227, EC 6.6.1.2). Catalysed by cobaltochelatase CobN: Poras_1194.
  L-Glutamate => L-Glutamyl-tRNA(Glu). tRNA(Glu) + L-Glutamate + ATP <=> L-Glutamyl-tRNA(Glu) + Diphosphate + AMP (R05578, EC 6.1.1.17). Catalysed by glutamyl-tRNA synthetase: Poras_1510.
  Hydroxymethylbilane => Uroporphyrinogen III. Hydroxymethylbilane <=> Uroporphyrinogen III + H2O (R03165, EC 4.2.1.75). Catalysed by uroporphyrinogen-III synthase: Poras_0546.
  Protoporphyrinogen IX => Protoporphyrin. Protoporphyrinogen IX + 3 Oxygen <=> Protoporphyrin + 3 Hydrogen peroxide (R03222, EC 1.3.3.4). Catalysed by protoporphyrinogen/coproporphyrinogen III oxidase: Poras_0214.
  Protoporphyrin => Heme. Protoporphyrin + Fe2+ <=> Heme + 2 H+ (R00310, EC 4.98.1.1). Catalysed by protoporphyrin/coproporphyrin ferrochelatase: Poras_1429.
  Coproporphyrinogen III => Coproporphyrin III. Coproporphyrinogen III + 3 Oxygen <=> Coproporphyrin III + 3 Hydrogen peroxide (R04178, EC 1.3.3.15). Catalysed by protoporphyrinogen/coproporphyrinogen III oxidase: Poras_0214.
  Coproporphyrin III => Fe-coproporphyrin III. Fe-coproporphyrin III + 2 H+ <=> Coproporphyrin III + Fe2+ (R11329, EC 4.99.1.9). Catalysed by protoporphyrin/coproporphyrin ferrochelatase: Poras_1429.
  Cob(I)yrinate a,c diamide => Adenosyl cobyrinate a,c diamide. Cob(I)yrinate a,c diamide + ATP <=> Adenosyl cobyrinate a,c diamide + Triphosphate (R05220, EC 2.5.1.17). Catalysed by cob(I)alamin adenosyltransferase: Poras_0403; cob(I)alamin adenosyltransferase: Poras_0156.
  Cob(I)alamin => Cobamide coenzyme. ATP + Cob(I)alamin <=> Triphosphate + Cobamide coenzyme (R01492, EC 2.5.1.17). Catalysed by cob(I)alamin adenosyltransferase: Poras_0403; cob(I)alamin adenosyltransferase: Poras_0156.
  L-Threonine O-3-phosphate => D-1-Aminopropan-2-ol O-phosphate. L-Threonine O-3-phosphate <=> D-1-Aminopropan-2-ol O-phosphate + CO2 (R06530, EC 4.1.1.81). Catalysed by threonine-phosphate decarboxylase: Poras_0196, Poras_0661.
  Cobinamide => Adenosyl cobinamide. ATP + Cobinamide <=> Triphosphate + Adenosyl cobinamide (R07268, EC 2.5.1.17). Catalysed by cob(I)alamin adenosyltransferase: Poras_0403; cob(I)alamin adenosyltransferase: Poras_0156.

The pathway described above: Porphyrin metabolism - Porphyromonas asaccharolytica
KEGG pathway pah00860
Class: Metabolism > Metabolism of cofactors and vitamins

[Modules complete in this genome]
  Cobalamin biosynthesis, cobyrinate a,c-diamide => cobalamin (M00122)
